Organism: Pontibacter lucknowensis. Proteins placed by automatic annotation (unreviewed entries).

Other members. Genes: SAMN05421545_2228 (A0A1N6Y2Z0)

Pathway: staphyloxanthin biosynthesis (carotenoid biosynthesis) in Pontibacter lucknowensis.
